Organism: Candidatus Tokpelaia hoelldobleri. Proteins placed by automatic annotation (unreviewed entries).

Sub-pathway: GMP from XMP (L-Gln route)
Step 1 of 1: GMP synthase (glutamine-hydrolyzing) (EC 6.3.5.2). Genes: guaA (BHV28_13910, A0A1U9JW21)
  XMP + L-glutamine + ATP + H2O = GMP + L-glutamate + AMP + diphosphate + 2 H(+) [RHEA:11680]

Pathway: GMP biosynthesis (purine metabolism) in Candidatus Tokpelaia hoelldobleri.
